Spermidine biosynthesis in Flavobacterium microcysteis

Class: Amine and polyamine biosynthesis. Proteins placed by automatic annotation (unreviewed entries).

Sub-pathway: spermidine from putrescine
Step 1 of 1: spermidine synthase (EC 2.5.1.16). Genes: speE (FJA49_03595, A0A501QHN3)
  S-adenosyl 3-(methylsulfanyl)propylamine + putrescine = S-methyl-5'-thioadenosine + spermidine + H(+) [RHEA:12721]
